Zeatin biosynthesis in Borrelia recurrentis (strain A1)
Subsystem of Path2Models BMID000000140301, a genome-scale metabolic model of Borrelia recurrentis (strain A1). It holds 1 reaction and 1 gene.
The model assigns no subsystems; reactions are grouped by the KEGG pathway of their KEGG reaction, so a group may be only a fragment of its pathway. Arrows are two-way because the pipeline did not curate directions.

1. delta2-isopentenyl-diphosphate:tRNA isopentenyltransferase, EC 2.5.1.75, 2.5.1.8
   Dimethylallyl diphosphate + polynucleotide <=> diphosphate(3-) + tRNA containing 6-isopentenyladenosine  (intracellular)
   Genes: BRE_831